One subsystem of 293424.3 (emmamglass/bacterialvaginosis_interactions), a genome-scale metabolic model of uncultured Gardnerella sp.: 4 reactions and 7 genes.
The model file names no subsystems; reactions are grouped by the subsystem or pathway that their identifiers have in BiGG, VMH, KEGG or MetaCyc, so a group may be only a fragment of its pathway.
Identifiers like smur:BWP33_05770 are KEGG genes, often of other species, which seem to stand in for this genome's matching genes.

1. Udp-N-Acetylmuramoyl-L-Alanyl-D-Glutamate:(L)-Meso-2,6-Diaminoheptanedioate Gamma-Ligase (Adp-Forming), EC 6.3.2.13
   meso-2,6-Diaminopimelate + UDP-N-acetylmuramoyl-L-alanyl-D-glutamate + ATP -> UDP-N-acetylmuramoyl-L-alanyl-D-gamma-glutamyl-meso-2-6-diaminopimelate + ADP + Phosphate + H+  (cytosol)
   Genes: smur:BWP33_05770 or blo:BL1356 or sclf:BB341_21610

2. UDP-N-acetylmuramoyl-L-alanyl-D-glutamyl-meso-2,6-diaminopimeloyl-D-alanyl-D-alanine synthetase, EC 6.3.2.10, 6.3.2.15
   Ala-Ala + ATP + UDP-N-acetylmuramoyl-L-alanyl-D-gamma-glutamyl-meso-2-6-diaminopimelate <-> UDP-N-acetylmuramoyl-L-alanyl-D-glutamyl-6-carboxy-L-lysyl-D-alanyl- D-alanine + ADP + Phosphate + H+  (cytosol)
   Genes: slac:SKTS_14590 or gva:HMPREF0424_1105

3. N-Succinyl-LL-2,6-diaminoheptanedioate amidohydrolase, EC 3.5.1.18
   N-Succinyl-L-2,6-diaminopimelate + H2O <-> LL-2,6-Diaminopimelate + Succinate  (cytosol)
   Genes: smn:SMA_1759

4. Acetyl-L,L-diaminopimelate aminotransferase, EC 2.6.1.-
   N-acetyl-LL-2,6-diaminopimelate + 2-Oxoglutarate <-> L-2-Acetamido-6-oxopimelate + L-Glutamate  (cytosol)
   Genes: ppy:PPE_03297

Subsystem: Lysine biosynthesis